A KEGG organism pathway
Organism: Rickettsia canadensis CA410 (Prokaryotes > Bacteria > Alphaproteobacteria > Rickettsia)
The steps and any description are KEGG's general ones. This genome's genes are matched to them by orthology.

## Reactions
  L-Tyrosine => L-Tyrosyl-tRNA(Tyr). ATP + L-Tyrosine + tRNA(Tyr) <=> AMP + Diphosphate + L-Tyrosyl-tRNA(Tyr) (R02918, EC 6.1.1.1). Catalysed by tyrosyl-tRNA synthetase: RCA_02060.
  L-Alanine => L-Alanyl-tRNA. ATP + L-Alanine + tRNA(Ala) <=> AMP + Diphosphate + L-Alanyl-tRNA (R03038, EC 6.1.1.7). Catalysed by alanyl-tRNA synthetase: alaS (RCA_05105).
  L-Arginine => L-Arginyl-tRNA(Arg). ATP + L-Arginine + tRNA(Arg) <=> AMP + Diphosphate + L-Arginyl-tRNA(Arg) (R03646, EC 6.1.1.19). Catalysed by arginyl-tRNA synthetase: argS (RCA_00300).
  L-Asparaginyl-tRNA(Asn) => L-Aspartyl-tRNA(Asn). L-Asparaginyl-tRNA(Asn) + L-Glutamate + Orthophosphate + ADP <=> L-Aspartyl-tRNA(Asn) + L-Glutamine + ATP + H2O (R04212, EC 6.3.5.6). Catalysed by aspartyl-tRNA(Asn)/glutamyl-tRNA(Gln) amidotransferase subunit A: gatA (RCA_00765); aspartyl-tRNA(Asn)/glutamyl-tRNA(Gln) amidotransferase subunit B: gatB (RCA_00760); aspartyl-tRNA(Asn)/glutamyl-tRNA(Gln) amidotransferase subunit C: gatC (RCA_00770).
  L-Cysteine => L-Cysteinyl-tRNA(Cys). ATP + L-Cysteine + tRNA(Cys) <=> AMP + Diphosphate + L-Cysteinyl-tRNA(Cys) (R03650, EC 6.1.1.16). Catalysed by cysteinyl-tRNA synthetase: cysS (RCA_00395).
  Glutaminyl-tRNA => L-Glutamyl-tRNA(Gln). Glutaminyl-tRNA + L-Glutamate + Orthophosphate + ADP <=> L-Glutamyl-tRNA(Gln) + L-Glutamine + ATP + H2O (R03905, EC 6.3.5.7). Catalysed by aspartyl-tRNA(Asn)/glutamyl-tRNA(Gln) amidotransferase subunit A: gatA; aspartyl-tRNA(Asn)/glutamyl-tRNA(Gln) amidotransferase subunit B: gatB; aspartyl-tRNA(Asn)/glutamyl-tRNA(Gln) amidotransferase subunit C: gatC.
  Glycine => Glycyl-tRNA(Gly). ATP + Glycine + tRNA(Gly) <=> AMP + Diphosphate + Glycyl-tRNA(Gly) (R03654, EC 6.1.1.14). Catalysed by glycyl-tRNA synthetase alpha chain: glyQ (RCA_05060); glycyl-tRNA synthetase beta chain: glyS (RCA_05055).
  L-Histidine => L-Histidyl-tRNA(His). ATP + L-Histidine + tRNA(His) <=> AMP + Diphosphate + L-Histidyl-tRNA(His) (R03655, EC 6.1.1.21). Catalysed by histidyl-tRNA synthetase: hisS (RCA_03665).
  L-Isoleucine => L-Isoleucyl-tRNA(Ile). ATP + L-Isoleucine + tRNA(Ile) <=> AMP + Diphosphate + L-Isoleucyl-tRNA(Ile) (R03656, EC 6.1.1.5). Catalysed by isoleucyl-tRNA synthetase: ileS (RCA_01600).
  L-Leucine => L-Leucyl-tRNA. ATP + L-Leucine + tRNA(Leu) <=> AMP + Diphosphate + L-Leucyl-tRNA (R03657, EC 6.1.1.4). Catalysed by leucyl-tRNA synthetase: leuS (RCA_02945).
  L-Lysine => L-Lysyl-tRNA. ATP + L-Lysine + tRNA(Lys) <=> AMP + Diphosphate + L-Lysyl-tRNA (R03658, EC 6.1.1.6). Catalysed by lysyl-tRNA synthetase, class I: lysK (RCA_03260).
  L-Methionine => L-Methionyl-tRNA. ATP + L-Methionine + tRNA(Met) <=> AMP + Diphosphate + L-Methionyl-tRNA (R03659, EC 6.1.1.10). Catalysed by methionyl-tRNA synthetase: RCA_04185.
  L-Methionyl-tRNA + 10-Formyltetrahydrofolate <=> Tetrahydrofolate + N-Formylmethionyl-tRNA (R03940, EC 2.1.2.9). Catalysed by methionyl-tRNA formyltransferase: fmt (RCA_01130).
  L-Phenylalanine => L-Phenylalanyl-tRNA(Phe). ATP + L-Phenylalanine + tRNA(Phe) <=> AMP + Diphosphate + L-Phenylalanyl-tRNA(Phe) (R03660, EC 6.1.1.20). Catalysed by phenylalanyl-tRNA synthetase alpha chain: pheS (RCA_02965); phenylalanyl-tRNA synthetase beta chain: pheT (RCA_02960).
  L-Proline => L-Prolyl-tRNA(Pro). ATP + L-Proline + tRNA(Pro) <=> AMP + Diphosphate + L-Prolyl-tRNA(Pro) (R03661, EC 6.1.1.15). Catalysed by prolyl-tRNA synthetase: RCA_03175.
  L-Serine => L-Seryl-tRNA(Ser). ATP + L-Serine + tRNA(Ser) <=> AMP + Diphosphate + L-Seryl-tRNA(Ser) (R03662, EC 6.1.1.11). Catalysed by seryl-tRNA synthetase: RCA_04635.
  L-Threonine => L-Threonyl-tRNA(Thr). ATP + L-Threonine + tRNA(Thr) <=> AMP + Diphosphate + L-Threonyl-tRNA(Thr) (R03663, EC 6.1.1.3). Catalysed by threonyl-tRNA synthetase: thrS (RCA_01190).
  L-Tryptophan => L-Tryptophanyl-tRNA(Trp). ATP + L-Tryptophan + tRNA(Trp) <=> AMP + Diphosphate + L-Tryptophanyl-tRNA(Trp) (R03664, EC 6.1.1.2). Catalysed by tryptophanyl-tRNA synthetase: RCA_02290.
  L-Valine => L-Valyl-tRNA(Val). ATP + L-Valine + tRNA(Val) <=> AMP + Diphosphate + L-Valyl-tRNA(Val) (R03665, EC 6.1.1.9). Catalysed by valyl-tRNA synthetase: valS (RCA_04210).
  L-Aspartate => L-Aspartyl-tRNA(Asp). tRNA(Asp) + L-Aspartate + ATP <=> L-Aspartyl-tRNA(Asp) + Diphosphate + AMP (R05577, EC 6.1.1.12). Catalysed by aspartyl-tRNA synthetase: aspS (RCA_00725).
  L-Glutamate => L-Glutamyl-tRNA(Glu). tRNA(Glu) + L-Glutamate + ATP <=> L-Glutamyl-tRNA(Glu) + Diphosphate + AMP (R05578, EC 6.1.1.17). Catalysed by glutamyl-tRNA synthetase: gltX (RCA_01555), RCA_03525.
  L-Serine => L-Seryl-tRNA(Sec). ATP + L-Serine + tRNA(Sec) <=> AMP + Diphosphate + L-Seryl-tRNA(Sec) (R08218, EC 6.1.1.11). Catalysed by seryl-tRNA synthetase: RCA_04635.

## Other genes on the map
  RCA_t05309: tRNA-Ala [K14218]
  RCA_t05321: tRNA-Ala [K14218]
  RCA_t05311: tRNA-Arg [K14219]
  RCA_t05315: tRNA-Arg [K14219]
  RCA_t05347: tRNA-Arg [K14219]
  RCA_t05303: tRNA-Asn [K14220]
  RCA_t05325: tRNA-Asp [K14221]
  RCA_t05331: tRNA-Cys [K14222]
  RCA_t05313: tRNA-Gln [K14223]
  RCA_t05289: tRNA-Glu [K14224]
  RCA_t05305: tRNA-Gly [K14225]
  RCA_t05335: tRNA-Gly [K14225]
  RCA_t05341: tRNA-His [K14226]
  RCA_t05327: tRNA-Ile [K14227]
  RCA_t05307: tRNA-Leu [K14228]
  RCA_t05339: tRNA-Leu [K14228]
  RCA_t05349: tRNA-Leu [K14228]
  RCA_t05329: tRNA-Lys [K14229]
  RCA_t05293: tRNA-Met [K14230]
  RCA_t05301: tRNA-Met [K14230]
  RCA_t05343: tRNA-Met [K14230]
  RCA_t05287: tRNA-Phe [K14231]
  RCA_t05345: tRNA-Pro [K14232]
  RCA_t05299: tRNA-Ser [K14233]
  RCA_t05317: tRNA-Ser [K14233]
  RCA_t05319: tRNA-Ser [K14233]
  RCA_t05291: tRNA-Thr [K14234]
  RCA_t05297: tRNA-Thr [K14234]
  RCA_t05351: tRNA-Thr [K14234]
  RCA_t05295: tRNA-Trp [K14235]
  RCA_t05337: tRNA-Tyr [K14236]
  RCA_t05323: tRNA-Val [K14237]
  RCA_t05333: tRNA-Val [K14237]

This pathway is Aminoacyl-tRNA biosynthesis - Rickettsia canadensis CA410.
KEGG pathway rcc00970
Class: Genetic Information Processing > Translation
